# Peroxisome - Chanodichthys erythropterus (predatory carp)
KEGG pathway cery04146
Organism: Chanodichthys erythropterus (predatory carp) (Eukaryotes > Animals > Fishes > Cypriniformes)
Derived from the reference map by orthology, which does not show that the pathway is active here.
Class: Cellular Processes > Transport and catabolism

Peroxisomes are essential organelles that play a key role in redox signalling and lipid homeostasis. They contribute to many crucial metabolic processes such as fatty acid oxidation, biosynthesis of ether lipids and free radical detoxification. The biogenesis of peroxisomes starts with the early peroxins PEX3, PEX16 and PEX19 and proceeds via several steps. The import of membrane proteins into peroxisomes needs PEX19 for recognition, targeting and insertion via docking at PEX3. Matrix proteins in the cytosol are recognized by peroxisomal targeting signals (PTS) and transported to the docking complex at the peroxisomal membrane. Peroxisomes' deficiencies lead to severe and often fatal inherited peroxisomal disorders (PD). PDs are usually classified in two groups. The first group is disorders of peroxisome biogenesis which include Zellweger syndrome, and the second group is single peroxisomal enzyme deficiencies.

## Interactions and regulation (reference wiring, genes placed by orthology)
* pex1 is linked to pex6 (relation type not given).
* pex6 is linked to pex26 (relation type not given).
* pex7 is linked to pex5lb/pex5la/pex5 (relation type not given).
* pex5lb/pex5la/pex5 is linked to pex14 (relation type not given).
* pex13 is linked to pex14 (relation type not given).

## Genes
* idh2 (137023416): isocitrate dehydrogenase [NADP], mitochondrial [K00031; EC 1.1.1.42]
* idh1 (137035989): isocitrate dehydrogenase [NADP] cytoplasmic isoform X1 [K00031; EC 1.1.1.42]
* xdh (137006166): (RefSeq) xanthine dehydrogenase/oxidase [K00106; EC 1.17.1.4, 1.17.3.2]
* acox1 (137011014): peroxisomal acyl-coenzyme A oxidase 1 isoform X1 [K00232; EC 1.3.3.6]
* acox3 (137031164): peroxisomal acyl-coenzyme A oxidase 3 [K00232; EC 1.3.3.6]
* ddo (137006692): D-aspartate oxidase [K00272; EC 1.4.3.1]
* 137016991: D-amino-acid oxidase [K00273; EC 1.4.3.3]
* 137034016: D-amino-acid oxidase [K00273; EC 1.4.3.3]
* 137034017: D-amino-acid oxidase [K00273; EC 1.4.3.3]
* dao.3 (137034324): D-amino-acid oxidase, tandem duplicate 3 [K00273; EC 1.4.3.3]
* pipox (137004822): peroxisomal sarcosine oxidase isoform X1 [K00306; EC 1.5.3.1, 1.5.3.7]
* paox (137020629): N1-acetylpolyamine oxidase [K00308; EC 1.5.3.13]
* phyh (137024276): phytanoyl-CoA hydroxylase [K00477; EC 1.14.11.18]
* cratb (137002028): carnitine O-acetyltransferase [K00624; EC 2.3.1.7]
* zgc:154046 (137027284): carnitine O-acetyltransferase [K00624; EC 2.3.1.7]
* crata (137034646): carnitine O-acetyltransferase [K00624; EC 2.3.1.7]
* gnpat (137018675): glyceronephosphate O-acyltransferase [K00649; EC 2.3.1.42]
* gnpat2 (137019201): glyceronephosphate O-acyltransferase [K00649; EC 2.3.1.42]
* agps (137035439): alkyldihydroxyacetonephosphate synthase [K00803; EC 2.5.1.26]
* agxtb (137002484): alanine--glyoxylate and serine--pyruvate aminotransferase b [K00830; EC 2.6.1.44, 2.6.1.45, 2.6.1.51]
* agxta (137011538): alanine--glyoxylate and serine--pyruvate aminotransferase a [K00830; EC 2.6.1.44, 2.6.1.45, 2.6.1.51]
* mvk (137034703): mevalonate kinase [K00869; EC 2.7.1.36]
* mlycd (137023282): malonyl-CoA decarboxylase, mitochondrial [K01578; EC 4.1.1.9]
* hmgcl (137006671): hydroxymethylglutaryl-CoA lyase, mitochondrial [K01640; EC 4.1.3.4]
* hmgcll1 (137020201): 3-hydroxy-3-methylglutaryl-CoA lyase, cytoplasmic isoform X1 [K01640; EC 4.1.3.4]
* amacr (137012831): alpha-methylacyl-CoA racemase isoform X1 [K01796; EC 5.1.99.4]
* acsl3b (137002871): long-chain-fatty-acid--CoA ligase 3b [K01897; EC 6.2.1.3]
* acsl3a (137004424): long-chain-fatty-acid--CoA ligase 3a isoform X1 [K01897; EC 6.2.1.3]
* acsl5 (137008253): long-chain-fatty-acid--CoA ligase 5 [K01897; EC 6.2.1.3]
* acsl6 (137012360): long-chain-fatty-acid--CoA ligase 6 isoform X1 [K01897; EC 6.2.1.3]
* acsl4a (137020339): long-chain-fatty-acid--CoA ligase 4 isoform X1 [K01897; EC 6.2.1.3]
* acsl1b (137025230): long-chain-fatty-acid--CoA ligase 1b [K01897; EC 6.2.1.3]
* acsl2 (137026650): long-chain-fatty-acid--CoA ligase 6 isoform X1 [K01897; EC 6.2.1.3]
* acsl1a (137032056): long-chain-fatty-acid--CoA ligase 1a isoform X1 [K01897; EC 6.2.1.3]
* acsl4b (137034491): long-chain-fatty-acid--CoA ligase 4b [K01897; EC 6.2.1.3]
* nudt13 (137008356): NAD+ diphosphatase [K03426; EC 3.6.1.22]
* nudt12 (137026758): NAD+ diphosphatase [K03426; EC 3.6.1.22]
* cat (137014905): catalase [K03781; EC 1.11.1.6]
* sod2 (137019025): superoxide dismutase, Fe-Mn family [K04564; EC 1.15.1.1]
* sod1 (137029676): superoxide dismutase, Cu-Zn family [K04565; EC 1.15.1.1]
* abcd1 (137026853): ATP-binding cassette, subfamily D (ALD), member 1 [K05675; EC 7.6.2.4]
* abcd2 (137023981): ATP-binding cassette, subfamily D (ALD), member 2 [K05676; EC 7.6.2.4]
* abcd3b (137002661): ATP-binding cassette, subfamily D (ALD), member 3 [K05677; EC 7.6.2.4]
* abcd3a (137013532): ATP-binding cassette, subfamily D (ALD), member 3 [K05677; EC 7.6.2.4]
* abcd4 (137013619): ATP-binding cassette, subfamily D (ALD), member 4 [K05678; EC 7.6.2.8]
* crot (137034814): carnitine O-octanoyltransferase [K05940; EC 2.3.1.137]
* pex2 (137014113): (RefSeq) peroxisome biogenesis factor 2 [K06664; EC 2.3.2.27, 2.3.2.36]
* acaa1 (137013947): 3-ketoacyl-CoA thiolase, peroxisomal [K07513; EC 2.3.1.16]
* ehhadh (137035960): peroxisomal bifunctional enzyme [K07514; EC 4.2.1.17, 1.1.1.35, 5.3.3.8]
* pecr (137021033): peroxisomal trans-2-enoyl-CoA reductase [K07753; EC 1.3.1.38]
* ephx2 (137006700): soluble epoxide hydrolase / lipid-phosphate phosphatase [K08726; EC 3.3.2.10, 3.1.3.76]
* zgc:101540 (137014700): solute carrier family 27 (fatty acid transporter), member 2 [K08746; EC 6.2.1.-, 6.2.1.3]
* slc27a2b (137015476): solute carrier family 27 (fatty acid transporter), member 2 [K08746; EC 6.2.1.-, 6.2.1.3]
* zgc:158482 (137023008): solute carrier family 27 (fatty acid transporter), member 2 [K08746; EC 6.2.1.-, 6.2.1.3]
* slc27a2a (137023516): solute carrier family 27 (fatty acid transporter), member 2 [K08746; EC 6.2.1.-, 6.2.1.3]
* scp2a (137002543): sterol carrier protein 2 [K08764; EC 2.3.1.176]
* dhrs4 (137030260): dehydrogenase/reductase SDR family member 4 isoform X1 [K11147; EC 1.1.-.-]
* prdx5 (137013222): peroxiredoxin 5 [K11187; EC 1.11.1.24]
* hao2 (137036013): (S)-2-hydroxy-acid oxidase [K11517; EC 1.1.3.15]
* acot8 (137021311): acyl-coenzyme A thioesterase 8 [K11992; EC 3.1.2.27]
* hacl1 (137031336): 2-hydroxyacyl-CoA lyase [K12261; EC 4.1.2.63]
* hsd17b4 (137026767): peroxisomal multifunctional enzyme type 2 [K12405; EC 1.1.1.-, 4.2.1.107, 4.2.1.119]
* decr2 (137014016): 2,4-dienoyl-CoA reductase [(3E)-enoyl-CoA-producing], peroxisomal [K13237; EC 1.3.1.124]
* eci2 (137013886): enoyl-CoA delta isomerase 2, mitochondrial [K13239; EC 5.3.3.8]
* nos2b (137005498): nitric oxide synthase 2b, inducible [K13241; EC 1.14.13.39]
* nos2a (137033885): nitric oxide synthase 2a, inducible isoform X1 [K13241; EC 1.14.13.39]
* pmvk (137024282): phosphomevalonate kinase [K13273; EC 2.7.4.2]
* prdx1 (137002467): (RefSeq) peroxiredoxin-1 [K13279; EC 1.11.1.24]
* prdx2 (137031608): (RefSeq) peroxiredoxin-2 [K13279; EC 1.11.1.24]
* gstk1 (137026890): glutathione S-transferase kappa 1 [K13299; EC 2.5.1.18]
* 137026897: glutathione S-transferase kappa 1 [K13299; EC 2.5.1.18]
* pex16 (137022563): peroxin-16 [K13335]
* pex3 (137018492): peroxin-3 [K13336]
* pex19 (137002805): peroxin-19 [K13337]
* pex1 (137037548): peroxin-1 [K13338; EC 3.6.4.-]
* pex6 (137028992): peroxin-6 [K13339; EC 3.6.4.-]
* pex26 (137023845): peroxin-26 [K13340]
* pex7 (137018512): peroxin-7 [K13341]
* pex5lb (137002960): peroxin-5 [K13342]
* pex5la (137010935): peroxin-5 [K13342]
* pex5 (137031973): peroxin-5 [K13342]
* pex14 (137009029): peroxin-14 [K13343]
* pex13 (137006702): peroxin-13 [K13344]
* pex12 (137034538): (RefSeq) peroxisome assembly protein 12 [K13345]
* pex10 (137026623): (RefSeq) peroxisome biogenesis factor 10 [K13346; EC 2.3.2.27]
* pxmp2 (137034605): peroxisomal membrane protein 2 [K13347]
* mpv17l2 (137003943): protein Mpv17 [K13348]
* mpv17 (137018504): protein Mpv17 [K13348]
* 137010655: Mpv17-like protein [K13349]
* mpv17l (137012175): Mpv17-like protein [K13349]
* si:ch211-120k19.1 (137024978): Mpv17-like protein [K13349]
* pxmp4 (137011622): peroxisomal membrane protein 4 [K13350]
* pex11a (137023412): peroxin-11A [K13351]
* pex11b (137037605): peroxin-11B [K13352]
* pex11g (137021733): peroxin-11C [K13353]
* slc25a17 (137010413): solute carrier family 25 (peroxisomal adenine nucleotide transporter), member 17 [K13354]
* slc25a17l (137013348): solute carrier family 25 (peroxisomal adenine nucleotide transporter), member 17 [K13354]
* nudt19 (137031327): acyl-coenzyme A diphosphatase NUDT19, mitochondrial [K13355; EC 3.6.1.77]
* far1 (137014892): alcohol-forming fatty acyl-CoA reductase [K13356; EC 1.2.1.84]
* si:dkey-97m3.1 (137024204): alcohol-forming fatty acyl-CoA reductase [K13356; EC 1.2.1.84]
* nudt7 (137015021): peroxisomal coenzyme A diphosphatase NUDT7 [K17879; EC 3.6.1.77]
